Lipopolysaccharide biosynthesis in Mesonia phycicola

Class: Bacterial outer membrane biogenesis. Proteins placed by automatic annotation (unreviewed entries).

Member: 3-deoxy-8-phosphooctulonate synthase (EC 2.5.1.55). Genes: SAMN04488096_10871 (A0A1M6GJH1)
  D-arabinose 5-phosphate + phosphoenolpyruvate + H2O = 3-deoxy-alpha-D-manno-2-octulosonate-8-phosphate + phosphate [RHEA:14053]
